# Fructose and mannose metabolism - Bacillus tequilensis
KEGG pathway bteq00051
Organism: Bacillus tequilensis (Prokaryotes > Bacteria > Bacilli > Bacillus)
The steps and any description are KEGG's general ones. This genome's genes are matched to them by orthology.
Only part of this genome's gene assignments is listed here.
Class: Metabolism > Carbohydrate metabolism

Reactions
D-Fructose 6-phosphate <=> D-Mannose 6-phosphate. D-Mannose 6-phosphate <=> D-Fructose 6-phosphate (R00772, EC 5.3.1.8). Catalysed by mannose-6-phosphate isomerase: manA (G4P54_03205), manA (G4P54_18395).
D-Fructose => D-Fructose 6-phosphate. ATP + D-Fructose <=> ADP + D-Fructose 6-phosphate (R00760, EC 2.7.1.4). Catalysed by fructokinase: G4P54_03200, G4P54_03355.
D-Fructose 6-phosphate => D-Fructose 1,6-bisphosphate. ATP + D-Fructose 6-phosphate <=> ADP + D-Fructose 1,6-bisphosphate (R00756, EC 2.7.1.11). Catalysed by 6-phosphofructokinase 1: pfkA (G4P54_14870).
D-Fructose 1,6-bisphosphate => D-Fructose 6-phosphate. D-Fructose 1,6-bisphosphate + H2O <=> D-Fructose 6-phosphate + Orthophosphate (R00762, EC 3.1.3.11). Catalysed by fructose-1,6-bisphosphatase II: glpX (G4P54_19125); fructose-1,6-bisphosphatase III: G4P54_20550.
D-Fructose 1,6-bisphosphate <=> D-Glyceraldehyde 3-phosphate. D-Fructose 1,6-bisphosphate <=> Glycerone phosphate + D-Glyceraldehyde 3-phosphate (R01068, EC 4.1.2.13). Catalysed by fructose-bisphosphate aldolase, class II: G4P54_19140.
D-Glyceraldehyde 3-phosphate <=> Glycerone phosphate (R01015, EC 5.3.1.1). Catalysed by triosephosphate isomerase (TIM): G4P54_17425.
D-Fructose 1-phosphate <=> Glycerone phosphate + D-Glyceraldehyde (R02568, EC 4.1.2.13). Catalysed by fructose-bisphosphate aldolase, class II: G4P54_19140.
D-Fructose 1-phosphate => D-Fructose 1,6-bisphosphate. ATP + D-Fructose 1-phosphate <=> ADP + D-Fructose 1,6-bisphosphate (R13203, EC 2.7.1.56). Catalysed by 1-phosphofructokinase: pfkB (G4P54_07530).
D-Fructose => D-Fructose 1-phosphate. Protein N(pi)-phospho-L-histidine + D-Fructose <=> Protein histidine + D-Fructose 1-phosphate (R03232, EC 2.7.1.202). Catalysed by fructose PTS system EIIBC or EIIC component: G4P54_07535; fructose PTS system EIID component: levG (G4P54_13775); fructose PTS system EIIA component: G4P54_13790; fructose PTS system EIIB component: levE (G4P54_13785); fructose PTS system EIIC component: levF (G4P54_13780).
Fructan => D-Fructose. Fructan(n+1) + H2O <=> D-Fructose + Fructan(n) (R00879, EC 3.2.1.80). Catalysed by fructan beta-fructosidase: G4P54_13770.
D-Sorbitol <=> D-Fructose. D-Sorbitol + NAD+ <=> D-Fructose + NADH + H+ (R00875, EC 1.1.1.14). Catalysed by L-iditol 2-dehydrogenase: gutB (G4P54_03345).
alpha-D-Glucose <=> D-Fructose (R00878, EC 5.3.1.5). Catalysed by xylose isomerase: xylA (G4P54_10060).
D-Allose 6-phosphate <=> D-Allulose 6-phosphate (R09030, EC 5.3.1.6). Catalysed by ribose 5-phosphate isomerase B: rpiB (G4P54_19035).
D-Mannitol 1-phosphate <=> D-Fructose 6-phosphate. D-Mannitol 1-phosphate + NAD+ <=> D-Fructose 6-phosphate + NADH + H+ (R00758, EC 1.1.1.17). Catalysed by mannitol-1-phosphate 5-dehydrogenase: G4P54_02190.
Mannitol => D-Mannitol 1-phosphate. Protein N(pi)-phospho-L-histidine + Mannitol <=> Protein histidine + D-Mannitol 1-phosphate (R02704, EC 2.7.1.197). Catalysed by mannitol PTS system EIIA component: G4P54_02185; mannitol PTS system EIICBA or EIICB component: G4P54_02180.
